Pathway: Pentose and glucuronate interconversions - Trueperella bialowiezensis
KEGG pathway tbw00040
Organism: Trueperella bialowiezensis (Prokaryotes > Bacteria > Actinomycetota > Trueperella)
Genes are placed on KEGG's reference pathway by orthology. The organism may not use every step.
Class: Metabolism > Carbohydrate metabolism

Glucuronate degradation, glucuronate => pyruvate + glyceraldehyde-3P (module M00061, complete in this genome):
1) D-Glucuronate <=> D-Fructuronate (R01482, EC 5.3.1.12). Catalysed by glucuronate isomerase: uxaC (NCTC13354_01153).
2) D-Fructuronate <=> D-Mannonate. D-Mannonate + NAD+ <=> D-Fructuronate + NADH + H+ (R02454, EC 1.1.1.57). Catalysed by fructuronate reductase: por (NCTC13354_01127).
3) D-Mannonate <=> 2-Dehydro-3-deoxy-D-gluconate. D-Mannonate <=> 2-Dehydro-3-deoxy-D-gluconate + H2O (R05606, EC 4.2.1.8). Catalysed by mannonate dehydratase: uxuA (NCTC13354_01128).
4) 2-Dehydro-3-deoxy-D-gluconate <=> 2-Dehydro-3-deoxy-6-phospho-D-gluconate. ATP + 2-Dehydro-3-deoxy-D-gluconate <=> ADP + 2-Dehydro-3-deoxy-6-phospho-D-gluconate (R01541, EC 2.7.1.45). Catalysed by 2-dehydro-3-deoxygluconokinase: ydjH (NCTC13354_00259), iolC_1 (NCTC13354_01130), iolC_2 (NCTC13354_01339).
5) 2-Dehydro-3-deoxy-6-phospho-D-gluconate <=> Pyruvate + D-Glyceraldehyde 3-phosphate. 2-Dehydro-3-deoxy-6-phospho-D-gluconate <=> D-Glyceraldehyde 3-phosphate + Pyruvate (R05605, EC 4.1.2.14). Catalysed by 2-dehydro-3-deoxyphosphogluconate aldolase / (4S)-4-hydroxy-2-oxoglutarate aldolase: eda (NCTC13354_01129).

Further reactions:
- beta-D-Glucuronoside => D-Glucuronate. H2O + beta-D-Glucuronoside <=> D-Glucuronate + Alcohol (R01478, EC 3.2.1.31). Catalysed by beta-glucuronidase: uidA (NCTC13354_00410).
- D-Glucose 1-phosphate => UDP-glucose. UTP + D-Glucose 1-phosphate <=> Diphosphate + UDP-glucose (R00289, EC 2.7.7.9). Catalysed by UTP--glucose-1-phosphate uridylyltransferase: NCTC13354_01738.
- D-Galacturonate <=> D-Tagaturonate (R01983, EC 5.3.1.12). Catalysed by glucuronate isomerase: uxaC.
- D-Ribulose 5-phosphate <=> D-Xylulose 5-phosphate (R01529, EC 5.1.3.1). Catalysed by ribulose-phosphate 3-epimerase: rpe (NCTC13354_00117).

Modules complete in this genome:
- Glucuronate degradation, glucuronate => pyruvate + glyceraldehyde-3P (M00061)
